Organism: Lotus japonicus
Source: MapMan bin assignment (MapMan store resource 543)

Genes assigned to this bin (1):
- lotjagi6g1v0004800

MapMan bin: Protein biosynthesis > ribosome biogenesis > small ribosomal subunit (SSU) > SSU processome > pre-40S ribosomal subunit nuclear assembly > assembly factor (UTP2/NOP14)
Identifier: 17.1.3.2.1.6
Parent bin: Protein biosynthesis > ribosome biogenesis > small ribosomal subunit (SSU) > SSU processome > pre-40S ribosomal subunit nuclear assembly
